DUMP biosynthesis in Bacteroides faecichinchillae

Class: Pyrimidine metabolism. Proteins placed by automatic annotation (unreviewed entries).

Sub-pathway: dUMP from dCTP (dUTP route)
Step 2 of 2: dUTP diphosphatase (EC 3.6.1.23). Genes: dut (SAMN05444349_113102, A0A1M4ZUQ5)
  dUTP + H2O = dUMP + diphosphate + H(+) [RHEA:10248]
